Heme biosynthesis in Tropheryma whipplei Twist

Genome GCF_000007485.1 (Actinomycetota); 8 of 14 orthologous groups present.

- GlnS, Glutamyl-tRNA synthetase (COG0008; EC 6.1.1.17): TWT_RS01300 (WP_011096509.1, 480 aa)
  tRNA(Glu) + L-glutamate + ATP = L-glutamyl-tRNA(Glu) + AMP + diphosphate
- HemA, Glutamyl-tRNA reductase (COG0373; EC 1.2.1.70): TWT_RS04130 (WP_011096687.1, 447 aa)
  (S)-4-amino-5-oxopentanoate + tRNA(Glu) + NADP(+) = L-glutamyl-tRNA(Glu) + NADPH + H(+)
- HemL, Glutamate-1-semialdehyde aminotransferase (COG0001; EC 5.4.3.8): TWT_RS04710 (WP_011096680.1, 466 aa)
  (S)-4-amino-5-oxopentanoate = 5-aminolevulinate
- HemB, Delta-aminolevulinic acid dehydratase (porphobilinogen synthase) (COG0113; EC 4.2.1.24): TWT_RS04100 (WP_011096681.1, 323 aa)
  2 5-aminolevulinate = porphobilinogen + 2 H2O + H(+)
- HemC, Porphobilinogen deaminase (COG0181; EC 2.5.1.61): TWT_RS04110 (WP_011102755.1, 321 aa)
  4 porphobilinogen + H2O = hydroxymethylbilane + 4 NH4(+)
- HemD, Uroporphyrinogen-III synthase (COG1587; EC 4.2.1.75): TWT_RS04105 (WP_230440502.1, 219 aa)
  hydroxymethylbilane = uroporphyrinogen III + H2O
- HemE, Uroporphyrinogen-III decarboxylase (COG0407; EC 4.1.1.37): TWT_RS04125 (WP_011096686.1, 385 aa)
  uroporphyrinogen III + 4 H(+) = coproporphyrinogen III + 4 CO2
- HemH, Protoheme ferro-lyase (ferrochelatase) (COG0276; EC 4.99.1.1): TWT_RS04115 (WP_011096684.1, 391 aa)
Not found in this genome: HemF (COG0408), HemN (COG0635), FldA (COG0716), HemY (COG1232), HemJ (COG1981), CysG2 (COG1648)
